Organism: Streptomyces yokosukanensis. Proteins placed by automatic annotation (unreviewed entries).

Member: 3-hydroxyisobutyrate dehydrogenase (EC 1.1.1.31). Genes: AQI95_25435 (A0A101P0Y3)
  3-hydroxy-2-methylpropanoate + NAD(+) = 2-methyl-3-oxopropanoate + NADH + H(+) [RHEA:17681]
Member: valine dehydrogenase (NAD(+)) (EC 1.4.1.23). Genes: AQI95_00210 (A0A101PEP9)
  L-valine + NAD(+) + H2O = 3-methyl-2-oxobutanoate + NH4(+) + NADH + H(+) [RHEA:30763]

Pathway: L-valine degradation (amino-acid degradation) in Streptomyces yokosukanensis.
